Pyridoxine 5'-phosphate biosynthesis in Anser brachyrhynchus

Class: Cofactor biosynthesis. Proteins placed by automatic annotation (unreviewed entries).

Sub-pathway: pyridoxine 5'-phosphate from D-erythrose 4-phosphate
Step 3 of 5: phosphoserine transaminase (EC 2.6.1.52). Genes: PSAT1 (A0A8B9IAM5)
  O-phospho-L-serine + 2-oxoglutarate = 3-phosphooxypyruvate + L-glutamate [RHEA:14329]
